Protein modification > phosphorylation > protein aspartate phosphatase superfamily
Secale cereale, MapMan bin assignment (PLAZA 5.0)

Identifier: 18.4.26
Parent bin: Protein modification > phosphorylation
Child terms with annotated genes: Protein modification > phosphorylation > protein aspartate phosphatase superfamily > FCP phosphatase families (26); Protein modification > phosphorylation > protein aspartate phosphatase superfamily > phosphatase (EYA) (5)

Protein modification > phosphorylation > protein aspartate phosphatase superfamily > FCP phosphatase families (26):
GWHGASIY031178, GWHGASIY016537, GWHGASIY028368, GWHGASIY003811, GWHGASIY016042, GWHGASIY003245, GWHGASIY021139, GWHGASIY042294, GWHGASIY028363, GWHGASIY019757, GWHGASIY016874, GWHGASIY004332, GWHGASIY003255, GWHGASIY036899, GWHGASIY032414, GWHGASIY009795, GWHGASIY008821, GWHGASIY043878, GWHGASIY003244, GWHGASIY003049, GWHGASIY015448, GWHGASIY015243, GWHGASIY028376, GWHGASIY008400, GWHGASIY016718,
GWHGASIY009770

Protein modification > phosphorylation > protein aspartate phosphatase superfamily > phosphatase (EYA) (5):
GWHGASIY018568, GWHGASIY018567, GWHGASIY022979, GWHGASIY022981, GWHGASIY038151
